Organism: Prosthecochloris aestuarii DSM 271. Proteins placed by automatic annotation (unreviewed entries).

Sub-pathway: 7,8-diaminononanoate from 8-amino-7-oxononanoate (SAM route)
Step 1 of 1: adenosylmethionine--8-amino-7-oxononanoate transaminase (EC 2.6.1.62). Genes: bioA (Paes_2185, B4S685)
  (8S)-8-amino-7-oxononanoate + S-adenosyl-L-methionine = S-adenosyl-4-methylsulfanyl-2-oxobutanoate + (7R,8S)-7,8-diammoniononanoate [RHEA:16861]

Sub-pathway: biotin from 7,8-diaminononanoate
Step 1 of 2: dethiobiotin synthase (EC 6.3.3.3). Genes: bioD (Paes_2186, B4S686)
  (7R,8S)-7,8-diammoniononanoate + CO2 + ATP = (4R,5S)-dethiobiotin + ADP + phosphate + 3 H(+) [RHEA:15805]
  (7R,8S)-8-amino-7-(carboxyamino)nonanoate + ATP = (4R,5S)-dethiobiotin + ADP + phosphate + H(+) [RHEA:63684]

Pathway: biotin biosynthesis (cofactor biosynthesis) in Prosthecochloris aestuarii DSM 271.
